Phenylalanine metabolism - Stereum hirsutum
KEGG pathway shs00360
Organism: Stereum hirsutum (Eukaryotes > Fungi > Basidiomycetes > Agaricomycetes)
The steps and any description are KEGG's general ones. This genome's genes are matched to them by orthology.
Class: Metabolism > Amino acid metabolism

Reactions
* (3S)-3-Hydroxyadipyl-CoA => 3-Oxoadipyl-CoA. (3S)-3-Hydroxyadipyl-CoA + NAD+ <=> 3-Oxoadipyl-CoA + NADH + H+ (R06941, EC 1.1.1.157). Catalysed by 3-hydroxybutyryl-CoA dehydrogenase: STEHIDRAFT_142638.
* Phenylpyruvate <=> L-Phenylalanine. L-Phenylalanine + 2-Oxoglutarate <=> Phenylpyruvate + L-Glutamate (R00694, EC 2.6.1.1, 2.6.1.5, 2.6.1.57, 2.6.1.9). Catalysed by histidinol-phosphate aminotransferase: STEHIDRAFT_85411; aromatic amino acid aminotransferase I / 2-aminoadipate transaminase: STEHIDRAFT_120086, STEHIDRAFT_152122, STEHIDRAFT_170511, STEHIDRAFT_60514, STEHIDRAFT_80491; aspartate aminotransferase, cytoplasmic: STEHIDRAFT_166411; aspartate aminotransferase, mitochondrial: STEHIDRAFT_88821.
* Phenylpyruvate <=> 2-Hydroxy-3-phenylpropenoate (R01378, EC 5.3.2.1). Catalysed by phenylpyruvate tautomerase: STEHIDRAFT_108811.
* 2-Phenylacetamide => Phenylacetic acid. 2-Phenylacetamide + H2O <=> Phenylacetic acid + Ammonia (R02540, EC 3.5.1.4). Catalysed by amidase: STEHIDRAFT_110482, STEHIDRAFT_127264, STEHIDRAFT_149861, STEHIDRAFT_161610, STEHIDRAFT_59868, STEHIDRAFT_83852, STEHIDRAFT_98529.
* L-Phenylalanine => trans-Cinnamate. L-Phenylalanine <=> trans-Cinnamate + Ammonia (R00697, EC 4.3.1.24). Catalysed by phenylalanine ammonia-lyase: STEHIDRAFT_142351, STEHIDRAFT_160287, STEHIDRAFT_61084.
* L-Phenylalanine => Phenethylamine. L-Phenylalanine <=> Phenethylamine + CO2 (R00699, EC 4.1.1.28). Catalysed by aromatic-L-amino-acid/L-tryptophan decarboxylase: STEHIDRAFT_95546.
* Phenethylamine <=> Phenylacetaldehyde. Phenethylamine + Oxygen + H2O <=> Phenylacetaldehyde + Ammonia + Hydrogen peroxide (R02613, EC 1.4.3.21). Catalysed by primary-amine oxidase: STEHIDRAFT_132379, STEHIDRAFT_169602.
